Ubiquinone biosynthesis in Acidianus hospitalis W1

Genome GCF_000213215.1 (Crenarchaeota); 6 of 9 orthologous groups present.

- UbiA, 4-hydroxybenzoate polyprenyltransferase (COG0382; EC 2.5.1.39): AHOS_RS02410 (WP_013775280.1, 302 aa), AHOS_RS05975 (WP_013775959.1, 280 aa)
  an all-trans-polyprenyl diphosphate + 4-hydroxybenzoate = a 4-hydroxy-3-(all-trans-polyprenyl)benzoate + diphosphate
- UbiD, 3-polyprenyl-4-hydroxybenzoate decarboxylase catalytic subunit (COG0043; EC 4.1.1.98): AHOS_RS07045 (WP_013776159.1, 481 aa)
  a 4-hydroxy-3-(all-trans-polyprenyl)benzoate + H(+) = a 2-(all-trans-polyprenyl)phenol + CO2
- UbiX, 3-polyprenyl-4-hydroxybenzoate decarboxylase partner subunit (COG0163; EC 2.5.1.129): AHOS_RS03525 (WP_013775494.1, 209 aa)
  dimethylallyl phosphate + FMNH2 = prenylated FMNH2 + phosphate
- AarF, Probable protein kinase of UbiI (COG0661): AHOS_RS10495 (WP_013776813.1, 486 aa)
- UbiG, 2-polyprenyl-6-hydroxyphenol methylase (COG2227; EC 2.1.1.222): AHOS_RS12125 (WP_013777131.1, 243 aa)
  a 3-(all-trans-polyprenyl)benzene-1,2-diol + S-adenosyl-L-methionine = a 2-methoxy-6-(all-trans-polyprenyl)phenol + S-adenosyl-L-homocysteine + H(+)
- COQ7, Demethoxyubiquinone hydroxylase (COG2941; EC 1.14.99.60): AHOS_RS00420 (WP_013774894.1, 113 aa)
  a 5-methoxy-2-methyl-3-(all-trans-polyprenyl)benzene-1,4-diol + AH2 + O2 = a 3-demethylubiquinol + A + H2O
Not found in this genome: UbiC (COG3161), UbiH (COG0654), COQ4 (COG5031)
